Organism: Sphingomonas endophytica. Proteins placed by automatic annotation (unreviewed entries).

Member: cytochrome-c oxidase (EC 7.1.1.9). Genes: NS334_06085 (A0A147I5X7)
  4 Fe(II)-[cytochrome c] + O2 + 8 H(+)(in) = 4 Fe(III)-[cytochrome c] + 2 H2O + 4 H(+)(out) [RHEA:11436]

Pathway: oxidative phosphorylation (energy metabolism) in Sphingomonas endophytica.
